Nocardia seriolae EM150506
==========================

Carbohydrate-active enzymes of this genome, by CAZy family (locus or protein name [GenBank protein]).
Taxonomy ID: 37332
Lineage: cellular organisms; Bacteria; Bacillati; Actinomycetota; Actinomycetes; Mycobacteriales; Nocardiaceae; Nocardia
Glycoside Hydrolases (GH) in 53 proteins; GlycosylTransferases (GT) in 67 proteins; Carbohydrate Esterases (CE) in 17 proteins; Auxiliary Activitys (AA) in 1 proteins; Carbohydrate-Binding Modules (CBM) in 8 proteins

GH1
  NS506_04790 [APA98836.1]
  NS506_04789 [APA98835.1]
  NS506_02265 (BglB) [APA96331.1]
  NS506_03950 [APA97999.1]
  NS506_06276 [APB00312.1]
  NS506_05630 [APA99676.1]
GH3
  NS506_01060 (NagZ) [APA95134.1]
  NS506_03977 (BglX) [APA98025.1]
GH5
  NS506_00675 [APA94754.1]
  NS506_07799 [APB01817.1]
GH6
  NS506_03850 (fragment) [APA97899.1]
GH10
  NS506_02416 (XynA) [APA96481.1]
GH13
  NS506_03433 (TreY) [APA97485.1]
  NS506_07170 (GlgE) [APB01195.1]
  NS506_06944 (MalZ) [APB00973.1]
GH15
  NS506_04020 [APA98068.1]
  NS506_01225 (OtsB) [APA95298.1]
  NS506_06739 [APB00770.1]
GH16
  NS506_01916 [APA95983.1]
  NS506_02479 [APA96543.1]
GH23
  NS506_05592 [APA99638.1]
GH25
  NS506_01561 [APA95632.1]
  NS506_00754 [APA94833.1]
  NS506_00441 [APA94523.1]
  NS506_04500 [APA98548.1]
GH38
  NS506_05432 [APA99478.1]
GH57
  NS506_06668 [APB00699.1]
GH63
  NS506_00440 (TreA) [APA94522.1]
GH65
  NS506_04343 (fragment) [APA98391.1]
  NS506_04344 (fragment) [APA98392.1]
  NS506_04404 [APA98452.1]
GH76
  NS506_01132 [APA95205.1]
GH172
  NS506_06814 [APB00845.1]
GH176
  NS506_07600 [APB01620.1]
GH183
  NS506_01137 [APA95210.1]
  NS506_00603 [APA94685.1]
  NS506_00602 [APA94684.1]
  NS506_01067 [APA95141.1]
GHnc
  NS506_01942 [APA96009.1]
  NS506_01765 [APA95833.1]
  NS506_04869 [APA98915.1]
  NS506_00248 [APA94335.1]
  NS506_03421 [APA97473.1]
  NS506_02202 [APA96269.1]
  NS506_01941 [APA96008.1]
  NS506_01691 [APA95760.1]
  NS506_07794 [APB01812.1]
  NS506_07837 [APB01852.1]
  NS506_05531 [APA99577.1]
  NS506_01879 [APA95947.1]
  NS506_01516 [APA95587.1]
GT1
  NS506_03531 (fragment) [APA97583.1]
  NS506_01312 [APA95385.1]
  NS506_05278 [APA99324.1]
  NS506_07073 (JadS) [APB01100.1]
  NS506_05802 (fragment) [APA99841.1]
  NS506_05801 (GtfB) (fragment) [APA99840.1]
  NS506_06062 (fragment) [APB00099.1]
  NS506_06061 (fragment) [APB00098.1]
  NS506_06114 [APB00151.1]
GT2
  NS506_02467 [APA96531.1]
  NS506_01684 (TuaG) [APA95753.1]
  NS506_01188 [APA95261.1]
  NS506_02058 (WbbL) [APA96125.1]
  NS506_00828 [APA94907.1]
  NS506_03423 [APA97475.1]
  NS506_00826 (WbiB) [APA94905.1]
  NS506_00779 [APA94858.1]
  NS506_02473 [APA96537.1]
  NS506_03852 (fragment) [APA97901.1]
  NS506_03853 (BcsA) (fragment) [APA97902.1]
  NS506_03339 [APA97391.1]
  NS506_00833 [APA94912.1]
  NS506_05699 [APA99742.1]
  NS506_07821 (Dpm1) [APB01839.1]
  NS506_07834 [APB01849.1]
  NS506_05710 (ArnC) [APA99753.1]
  NS506_05381 [APA99427.1]
GT2+GT2
  NS506_02480 [APA96544.1]
GT4
  NS506_04407 [APA98455.1]
  NS506_01044 (PimB) [APA95118.1]
  NS506_05277 [APA99323.1]
  NS506_01239 (MgtA) [APA95312.1]
  NS506_01933 (GlgA) [APA96000.1]
  NS506_03888 (PimA) [APA97937.1]
  NS506_04715 (PimC) [APA98761.1]
  NS506_02464 [APA96528.1]
  NS506_00164 (MshA) (fragment) [APA94251.1]
  NS506_02474 [APA96538.1]
  NS506_03322 [APA97374.1]
  NS506_05390 [APA99436.1]
  NS506_06669 [APB00700.1]
  NS506_07599 [APB01619.1]
GT9
  NS506_04987 [APA99033.1]
GT20
  NS506_01331 (OtsA) [APA95404.1]
GT26
  NS506_02477 (TagA) [APA96541.1]
GT28
  NS506_02712 (MurG) [APA96773.1]
GT35
  NS506_07168 (GlgP) [APB01193.1]
GT39
  NS506_01602 [APA95672.1]
GT51
  NS506_00402 (MrcA) [APA94485.1]
  NS506_00481 [APA94563.1]
  NS506_00475 [APA94557.1]
GT53
  NS506_03379 [APA97431.1]
  NS506_00799 (EmbB) [APA94878.1]
  NS506_02779 [APA96839.1]
  NS506_00800 (EmbC) [APA94879.1]
GT81
  NS506_01918 (GpgS) [APA95985.1]
GT85
  NS506_00804 (AftA) [APA94883.1]
GT87
  NS506_01366 [APA95438.1]
  NS506_02770 [APA96830.1]
  NS506_01882 (PimE) [APA95950.1]
  NS506_01883 [APA95951.1]
  NS506_06134 (fragment) [APB00171.1]
  NS506_06916 [APB00945.1]
GT89
  NS506_00782 (AftB) [APA94861.1]
GT119
  NS506_03354 [APA97406.1]
  NS506_00659 [APA94739.1]
  NS506_02727 [APA96788.1]
CE1
  NS506_00783 [APA94862.1]
  NS506_02766 [APA96826.1]
  NS506_02778 [APA96838.1]
  NS506_00788 [APA94867.1]
  NS506_00789 [APA94868.1]
  NS506_05206 [APA99252.1]
  NS506_00787 [APA94866.1]
  NS506_00784 [APA94863.1]
  NS506_00503 [APA94585.1]
  NS506_00786 [APA94865.1]
  NS506_00785 [APA94864.1]
CE4
  NS506_06204 (HpxB) [APB00240.1]
CE5
  NS506_05399 (fragment) [APA99445.1]
CE9
  NS506_04222 [APA98270.1]
  NS506_02335 (NagA) [APA96401.1]
CE14
  NS506_01888 (MshB) [APA95956.1]
  NS506_01774 [APA95842.1]
AA10+CBM12
  NS506_01083 [APA95156.1]
CBM13
  NS506_05366 [APA99412.1]
CBM42
  NS506_04665 [APA98711.1]
CBM48+GH13
  NS506_03434 (TreX) [APA97486.1]
  NS506_07171 [APB01196.1]
CBM50
  NS506_04631 [APA98679.1]
  NS506_01507 [APA95578.1]
CBM63
  NS506_05402 [APA99448.1]